One subsystem of Gut microbiome atlas model msp_0539, a genome-scale metabolic model of unclassified Roseburia (metagenomic species pangenome msp_0539): 27 reactions.
The model file names no subsystems; reactions are grouped by the subsystem or pathway that their identifiers have in BiGG, VMH, KEGG or MetaCyc, so a group may be only a fragment of its pathway.

- Acetyl-CoA + L-Serine -> CoA + O-Acetyl-L-serine in the cytosol. serine O-acetyltransferase (EC 2.3.1.30), no gene assigned.
- H2S + O-Acetyl-L-serine -> Acetate + H+ + L-Cysteine in the cytosol. O3-Acetyl-L-serine acetate-lyase (adding hydrogen sulfide) (EC 2.5.1.47, 2.5.1.65, 4.2.99.8), no gene assigned.
- L-Cysteine + O-Acetyl-L-homoserine <-> Acetate + Cystathionine in the cytosol. O-Acetyl-L-homoserine succinate-lyase (adding cysteine) (EC 2.5.1.49, 4.2.99.9), no gene assigned.
- H2O + L-Cysteine -> NH3 + Pyruvate + H2S in the cytosol. L-Cysteine L-homocysteine-lyase (deaminating) (EC 4.1.99.1, 4.4.1.1, 4.4.1.8), no gene assigned.
- H2O + L-Cystine <-> NH3 + Pyruvate + Thiocysteine in the cytosol. L-Cystine Lysteine-lyase (deaminating) (EC 4.4.1.1, 4.4.1.8), no gene assigned.
- H2S + O-Acetyl-L-homoserine -> Acetate + H+ + Homocysteine in the cytosol. O-Acetyl-L-homoserine acetate-lyase (adding methanethiol) (EC 2.5.1.49, 4.2.99.8, 4.2.99.10), no gene assigned.
- S-Adenosyl-L-methionine + Homocysteine -> S-Adenosyl-homocysteine + L-Methionine + H+ in the cytosol. S-Adenosyl-L-methionine:L-homocysteine S-methyltransferase (EC 2.1.1.10), no gene assigned.
- H2O + S-Adenosyl-homocysteine <-> Adenine + S-Ribosylhomocysteine in the cytosol. S-Adenosyl-L-homocysteine homocysteinylribohydrolase (EC 3.2.2.9), no gene assigned.
- H2O + 5-Methylthioadenosine <-> Adenine + 5-Methylthio-D-ribose in the cytosol. Methylthioadenosine methylthioribohydrolase (EC 3.2.2.16, 3.2.2.9), no gene assigned.
- H2O + ATP + L-Methionine <-> Phosphate + PPi + S-Adenosyl-L-methionine in the cytosol. ATP:L-methione S-adenosyltransferase (EC 2.5.1.6), no gene assigned.
- H2O + L-Methionine <-> NH3 + 2-Oxobutyrate + MTTL in the cytosol. L-Methionine methanethiol-lyase (deaminating) (EC 4.4.1.11), no gene assigned.
- L-Glutamate + 4-methylthio 2-oxobutyrate <-> 2-Oxoglutarate + L-Methionine in the cytosol. 2-keto-4-methylthiobutyrate transamination (EC 2.6.1.5, 2.6.1.57), no gene assigned.
- 2-Oxoglutarate + L-Cysteine <-> L-Glutamate + Mercaptopyruvate in the cytosol. L-Cysteine:2-oxoglutarate aminotransferase (EC 2.6.1.3, 2.6.1.1), no gene assigned.
- 2-Oxoglutarate + L-Cysteate <-> L-Glutamate + 3-Sulfopyruvate in the cytosol. L-Cysteate:2-oxoglutarate aminotransferase (EC 2.6.1.1), no gene assigned.
- L-Glutamate + 3-Sulfinopyruvate -> 2-Oxoglutarate + 3-Sulfinoalanine in the cytosol. 3-Sulfino-L-alanine:2-oxoglutarate aminotransferase (EC 2.6.1.1), no gene assigned.
- NADH + H+ + 3-Sulfopyruvate -> NAD + (S)-3-Sulfolactate in the cytosol. (R)-2-Hydroxyacid:NAD+ oxidoreductase (EC 1.1.1.272), no gene assigned.
- NADH + H+ + Mercaptopyruvate -> NAD + 3-Mercaptolactate in the cytosol. 3-Mercaptolactate:NAD+ oxidoreductase (EC 1.1.1.27), no gene assigned.
- 5-Methyltetrahydrofolate + Homocysteine -> L-Methionine + Tetrahydrofolate in the cytosol. 5-Methyltetrahydrofolate:L-homocysteine S-methyltransferase (EC 2.1.1.13, 2.1.1.14), no gene assigned.
- 5-Methyltetrahydropteroyltri-L-glutamate + Homocysteine -> L-Methionine + Tetrahydropteroyltri-L-glutamate in the cytosol. 5-Methyltetrahydropteroyltri-L-glutamate:L-homocysteine (EC 2.1.1.14), no gene assigned.
- H2S + O-Succinyl-L-homoserine -> Succinate + H+ + Homocysteine in the cytosol. O-Succinyl-L-homoserine succinate-lyase (adding cysteine) (EC 2.5.1.48, 4.2.99.9, 2.5.1.-), no gene assigned.
- L-Serine <-> H2O + Dehydroalanine in the cytosol. L-Serine hydro-lyase (deaminating) (EC 4.3.1.17), no gene assigned.
- Acetyl-CoA + L-Homoserine -> CoA + O-Acetyl-L-homoserine in the cytosol. Acetyl-CoA:L-homoserine O-acetyltransferase (EC 2.3.1.31), no gene assigned.
- H2S2O3 + O-Acetyl-L-homoserine + trdrd -> Acetate + Sulfite + Homocysteine + trdox in the cytosol. O-Acetyl-L-homoserine acetate-lyase (adding methanethiol) (EC 2.5.1.49), no gene assigned.
- Succinyl-CoA + L-Homoserine -> CoA + O-Succinyl-L-homoserine in the cytosol. Succinyl-CoA:L-homoserine O-succinyltransferase (EC 2.3.1.46), no gene assigned.
- H2O + O-Succinyl-L-homoserine -> NH3 + Succinate + H+ + 2-Oxobutyrate in the cytosol. O-Succinyl-L-homoserine succinate-lyase (adding cysteine) (EC 2.5.1.48, 4.2.99.9), no gene assigned.
- Putrescine + S-Adenosylmethioninamine -> H+ + 5-Methylthioadenosine + Spermidine in the cytosol. S-Adenosylmethioninamine:putrescine 3-aminopropyltransferase (EC 2.5.1.16), no gene assigned.
- Spermidine + S-Adenosylmethioninamine -> H+ + 5-Methylthioadenosine + Spermine in the cytosol. S-Adenosylmethioninamine:putrescine 3-aminopropyltransferase (EC 2.5.1.16, 2.5.1.22), no gene assigned.

Subsystem: Cysteine and methionine metabolism